AMP biosynthesis via de novo pathway in Corynebacterium tuberculostearicum

Class: Purine metabolism. Proteins placed by automatic annotation (unreviewed entries).

Sub-pathway: AMP from IMP
Step 1 of 2: adenylosuccinate synthase (EC 6.3.4.4). Genes: purA (JDP02_04140, A0A8I1HPZ4)
  IMP + L-aspartate + GTP = N(6)-(1,2-dicarboxyethyl)-AMP + GDP + phosphate + 2 H(+) [RHEA:15753]
Step 2 of 2: adenylosuccinate lyase (EC 4.3.2.2). Genes: JDP02_05905 (A0A7Y9ZYT9)
  N(6)-(1,2-dicarboxyethyl)-AMP = fumarate + AMP [RHEA:16853]
  (2S)-2-[5-amino-1-(5-phospho-beta-D-ribosyl)imidazole-4-carboxamido]succinate = 5-amino-1-(5-phospho-beta-D-ribosyl)imidazole-4-carboxamide + fumarate [RHEA:23920]
